Glycolate biosynthesis in Ralstonia insidiosa

Class: Organic acid metabolism. Proteins placed by automatic annotation (unreviewed entries).

Sub-pathway: glycolate from 2-phosphoglycolate
Step 1 of 1: phosphoglycolate phosphatase (EC 3.1.3.18). Genes: A9Y76_15255 (A0A191ZZW6)
  2-phosphoglycolate + H2O = glycolate + phosphate [RHEA:14369]
